Pathway: Valine, leucine and isoleucine degradation - Azotobacter chroococcum
KEGG pathway acx00280
Organism: Azotobacter chroococcum (Prokaryotes > Bacteria > other Gammaproteobacteria > Azotobacter)
Genes are placed on KEGG's reference pathway by orthology. The organism may not use every step.
Class: Metabolism > Amino acid metabolism

## Leucine degradation, leucine => acetoacetate + acetyl-CoA (module M00036, complete in this genome)
1. L-Leucine <=> 4-Methyl-2-oxopentanoate. L-Leucine + 2-Oxoglutarate <=> 4-Methyl-2-oxopentanoate + L-Glutamate (R01090, EC 2.6.1.42). Catalysed by branched-chain amino acid aminotransferase: ilvE (Achr_6890).
2. 4-Methyl-2-oxopentanoate + Enzyme N6-(lipoyl)lysine => [Dihydrolipoyllysine-residue (2-methylpropanoyl)transferase] S-(3-methylbutanoyl)dihydrolipoyllysine. 4-Methyl-2-oxopentanoate + Thiamin diphosphate <=> 3-Methyl-1-hydroxybutyl-ThPP + CO2 (R07601, EC 1.2.4.4). Catalysed by 2-oxoisovalerate dehydrogenase E1 component subunit alpha: Achr_31390; 2-oxoisovalerate dehydrogenase E1 component subunit beta: Achr_31380. Then: 3-Methyl-1-hydroxybutyl-ThPP + Enzyme N6-(lipoyl)lysine <=> [Dihydrolipoyllysine-residue (2-methylpropanoyl)transferase] S-(3-methylbutanoyl)dihydrolipoyllysine + Thiamin diphosphate (R07602, EC 1.2.4.4). Catalysed by 2-oxoisovalerate dehydrogenase E1 component subunit alpha: Achr_31390; 2-oxoisovalerate dehydrogenase E1 component subunit beta: Achr_31380.
3. [Dihydrolipoyllysine-residue (2-methylpropanoyl)transferase] S-(3-methylbutanoyl)dihydrolipoyllysine => 3-Methylbutanoyl-CoA + Enzyme N6-(dihydrolipoyl)lysine. 3-Methylbutanoyl-CoA + Enzyme N6-(dihydrolipoyl)lysine <=> CoA + [Dihydrolipoyllysine-residue (2-methylpropanoyl)transferase] S-(3-methylbutanoyl)dihydrolipoyllysine (R04097, EC 2.3.1.168). Catalysed by 2-oxoisovalerate dehydrogenase E2 component (dihydrolipoyl transacylase): Achr_31370.
4. Enzyme N6-(dihydrolipoyl)lysine => Enzyme N6-(lipoyl)lysine. Enzyme N6-(dihydrolipoyl)lysine + NAD+ <=> Enzyme N6-(lipoyl)lysine + NADH + H+ (R07618, EC 1.8.1.4). Catalysed by dihydrolipoyl dehydrogenase: lpdA (Achr_18110).
5. From the product of step 3: 3-Methylbutanoyl-CoA => 3-Methylcrotonyl-CoA. 3-Methylbutanoyl-CoA + FAD <=> 3-Methylcrotonyl-CoA + FADH2 (R04095, EC 1.3.8.4). Catalysed by isovaleryl-CoA dehydrogenase: Achr_2880.
6. 3-Methylcrotonyl-CoA => 3-Methylglutaconyl-CoA. ATP + 3-Methylcrotonyl-CoA + HCO3- <=> ADP + Orthophosphate + 3-Methylglutaconyl-CoA (R04138, EC 6.4.1.4). Catalysed by 3-methylcrotonyl-CoA carboxylase alpha subunit: accC (Achr_2910); 3-methylcrotonyl-CoA carboxylase beta subunit: Achr_2890.
7. 3-Methylglutaconyl-CoA <=> (S)-3-Hydroxy-3-methylglutaryl-CoA. (S)-3-Hydroxy-3-methylglutaryl-CoA <=> 3-Methylglutaconyl-CoA + H2O (R02085, EC 4.2.1.18). Catalysed by methylglutaconyl-CoA hydratase: Achr_2900.
8. (S)-3-Hydroxy-3-methylglutaryl-CoA => Acetoacetate. (S)-3-Hydroxy-3-methylglutaryl-CoA <=> Acetyl-CoA + Acetoacetate (R01360, EC 4.1.3.4). Catalysed by hydroxymethylglutaryl-CoA lyase: Achr_2920.

## Further reactions
L-Leucine <=> 4-Methyl-2-oxopentanoate. L-Leucine + H2O + NAD+ <=> 4-Methyl-2-oxopentanoate + Ammonia + NADH + H+ (R01088, EC 1.4.1.9). Catalysed by leucine dehydrogenase: Achr_31400.
3-Methyl-2-oxobutanoic acid + Thiamin diphosphate => 2-Methyl-1-hydroxypropyl-ThPP. 3-Methyl-2-oxobutanoic acid + Thiamin diphosphate <=> 2-Methyl-1-hydroxypropyl-ThPP + CO2 (R07599, EC 1.2.4.4). Catalysed by 2-oxoisovalerate dehydrogenase E1 component subunit alpha: Achr_31390; 2-oxoisovalerate dehydrogenase E1 component subunit beta: Achr_31380.
2-Methyl-1-hydroxypropyl-ThPP + Enzyme N6-(lipoyl)lysine <=> [Dihydrolipoyllysine-residue (2-methylpropanoyl)transferase] S-(2-methylpropanoyl)dihydrolipoyllysine + Thiamin diphosphate (R07600, EC 1.2.4.4). Catalysed by 2-oxoisovalerate dehydrogenase E1 component subunit alpha: Achr_31390; 2-oxoisovalerate dehydrogenase E1 component subunit beta: Achr_31380.
(S)-3-Methyl-2-oxopentanoic acid + Thiamin diphosphate => 2-Methyl-1-hydroxybutyl-ThPP. (S)-3-Methyl-2-oxopentanoic acid + Thiamin diphosphate <=> 2-Methyl-1-hydroxybutyl-ThPP + CO2 (R07603, EC 1.2.4.4). Catalysed by 2-oxoisovalerate dehydrogenase E1 component subunit alpha: Achr_31390; 2-oxoisovalerate dehydrogenase E1 component subunit beta: Achr_31380.
Enzyme N6-(lipoyl)lysine + 2-Methyl-1-hydroxybutyl-ThPP => [Dihydrolipoyllysine-residue (2-methylpropanoyl)transferase] S-(2-methylbutanoyl)dihydrolipoyllysine + Thiamin diphosphate. 2-Methyl-1-hydroxybutyl-ThPP + Enzyme N6-(lipoyl)lysine <=> [Dihydrolipoyllysine-residue (2-methylpropanoyl)transferase] S-(2-methylbutanoyl)dihydrolipoyllysine + Thiamin diphosphate (R07604, EC 1.2.4.4). Catalysed by 2-oxoisovalerate dehydrogenase E1 component subunit alpha: Achr_31390; 2-oxoisovalerate dehydrogenase E1 component subunit beta: Achr_31380.
[Dihydrolipoyllysine-residue (2-methylpropanoyl)transferase] S-(2-methylbutanoyl)dihydrolipoyllysine => (S)-2-Methylbutanoyl-CoA + Enzyme N6-(dihydrolipoyl)lysine. (S)-2-Methylbutanoyl-CoA + Enzyme N6-(dihydrolipoyl)lysine <=> CoA + [Dihydrolipoyllysine-residue (2-methylpropanoyl)transferase] S-(2-methylbutanoyl)dihydrolipoyllysine (R03174, EC 2.3.1.168). Catalysed by 2-oxoisovalerate dehydrogenase E2 component (dihydrolipoyl transacylase): Achr_31370.
2-Methylbut-2-enoyl-CoA => (2S,3S)-3-Hydroxy-2-methylbutanoyl-CoA. (2S,3S)-3-Hydroxy-2-methylbutanoyl-CoA <=> 2-Methylbut-2-enoyl-CoA + H2O (R04204, EC 4.2.1.17). Catalysed by enoyl-CoA hydratase: Achr_20990, Achr_31480; 3-hydroxyacyl-CoA dehydrogenase / enoyl-CoA hydratase / 3-hydroxybutyryl-CoA epimerase / enoyl-CoA isomerase: Achr_26410, fadB (Achr_28400).
(2S,3S)-3-Hydroxy-2-methylbutanoyl-CoA <=> 2-Methylacetoacetyl-CoA. (2S,3S)-3-Hydroxy-2-methylbutanoyl-CoA + NAD+ <=> 2-Methylacetoacetyl-CoA + NADH + H+ (R04203, EC 1.1.1.35). Catalysed by 3-hydroxyacyl-CoA dehydrogenase / enoyl-CoA hydratase / 3-hydroxybutyryl-CoA epimerase / enoyl-CoA isomerase: Achr_26410, fadB.
2-Methylacetoacetyl-CoA => Propanoyl-CoA + Acetyl-CoA. Propanoyl-CoA + Acetyl-CoA <=> CoA + 2-Methylacetoacetyl-CoA (R00927, EC 2.3.1.16). Catalysed by acetyl-CoA acyltransferase: fadA (Achr_28390).
Acetyl-CoA <=> Acetoacetyl-CoA. 2 Acetyl-CoA <=> CoA + Acetoacetyl-CoA (R00238, EC 2.3.1.16, 2.3.1.9). Catalysed by acetyl-CoA C-acetyltransferase: Achr_26420, phbA (Achr_22900), Achr_24110, Achr_21330, Achr_28480, Achr_33860; acetyl-CoA acyltransferase: fadA.
[Dihydrolipoyllysine-residue (2-methylpropanoyl)transferase] S-(2-methylpropanoyl)dihydrolipoyllysine => 2-Methylpropanoyl-CoA + Enzyme N6-(dihydrolipoyl)lysine. 2-Methylpropanoyl-CoA + Enzyme N6-(dihydrolipoyl)lysine <=> CoA + [Dihydrolipoyllysine-residue (2-methylpropanoyl)transferase] S-(2-methylpropanoyl)dihydrolipoyllysine (R02662, EC 2.3.1.168). Catalysed by 2-oxoisovalerate dehydrogenase E2 component (dihydrolipoyl transacylase): Achr_31370.
2-Methylprop-2-enoyl-CoA => (S)-3-Hydroxyisobutyryl-CoA. 2-Methylprop-2-enoyl-CoA + H2O <=> (S)-3-Hydroxyisobutyryl-CoA (R04224, EC 4.2.1.17). Catalysed by enoyl-CoA hydratase: Achr_20990, Achr_31480; 3-hydroxyacyl-CoA dehydrogenase / enoyl-CoA hydratase / 3-hydroxybutyryl-CoA epimerase / enoyl-CoA isomerase: Achr_26410, fadB.
(S)-3-Hydroxyisobutyrate <=> (S)-Methylmalonate semialdehyde. (S)-3-Hydroxyisobutyrate + NAD+ <=> (S)-Methylmalonate semialdehyde + NADH + H+ (R05066, EC 1.1.1.31). Catalysed by 3-hydroxyisobutyrate dehydrogenase: Achr_31490, Achr_24270.
3-Methylcrotonyl-CoA <=> 3-Hydroxyisovaleryl-CoA. 3-Hydroxyisovaleryl-CoA <=> 3-Methylcrotonyl-CoA + H2O (R04137, EC 4.2.1.17). Catalysed by enoyl-CoA hydratase: Achr_20990, Achr_31480; 3-hydroxyacyl-CoA dehydrogenase / enoyl-CoA hydratase / 3-hydroxybutyryl-CoA epimerase / enoyl-CoA isomerase: Achr_26410, fadB.
L-Valine <=> 3-Methyl-2-oxobutanoic acid. L-Valine + 2-Oxoglutarate <=> 3-Methyl-2-oxobutanoic acid + L-Glutamate (R01214, EC 2.6.1.42). Catalysed by branched-chain amino acid aminotransferase: ilvE.
L-Valine <=> 3-Methyl-2-oxobutanoic acid. L-Valine + H2O + NAD+ <=> 3-Methyl-2-oxobutanoic acid + Ammonia + NADH + H+ (R01434, EC 1.4.1.9). Catalysed by leucine dehydrogenase: Achr_31400.
2-Methyl-3-oxopropanoate => Propanoyl-CoA. 2-Methyl-3-oxopropanoate + CoA + NAD+ <=> Propanoyl-CoA + CO2 + NADH + H+ (R00922, EC 1.2.1.27). Catalysed by malonate-semialdehyde dehydrogenase (acetylating) / methylmalonate-semialdehyde dehydrogenase: Achr_31470, Achr_24260.
L-Isoleucine <=> (S)-3-Methyl-2-oxopentanoic acid. L-Isoleucine + 2-Oxoglutarate <=> (S)-3-Methyl-2-oxopentanoic acid + L-Glutamate (R02199, EC 2.6.1.42). Catalysed by branched-chain amino acid aminotransferase: ilvE.
L-3-Aminoisobutanoate <=> (S)-Methylmalonate semialdehyde. L-Alanine + (S)-Methylmalonate semialdehyde <=> Pyruvate + L-3-Aminoisobutanoate (R04187, EC 2.6.1.18). Catalysed by beta-alanine--pyruvate transaminase: Achr_23770.

## Other genes on the map
Achr_25990: Succinyl-CoA:3-ketoacid-coenzyme
Achr_26000: Succinyl-CoA:3-ketoacid-coenzyme

## Modules complete in this genome
Leucine degradation, leucine => acetoacetate + acetyl-CoA (M00036)
